One subsystem of Gut microbiome atlas model msp_1905, a genome-scale metabolic model of unclassified Clostridiales 4 (metagenomic species pangenome msp_1905): 12 reactions.
The model file names no subsystems; reactions are grouped by the subsystem or pathway that their identifiers have in BiGG, VMH, KEGG or MetaCyc, so a group may be only a fragment of its pathway.

reaction | equation | compartment | EC | gene rule | PMID
ATP:L-aspartate 4-phosphotransferase | ATP + L-Aspartate + H+ ⇌ ADP + 4-Phospho-L-aspartate | cytosol | 2.7.2.4 | - | -
L-Aspartate-4-semialdehyde:NADP+ oxidoreductase (phosphorylating) | NADP + Phosphate + L-Aspartate4-semialdehyde ⇌ NADPH + 4-Phospho-L-aspartate | cytosol | 1.2.1.11 | - | -
Sarcosine:oxygen oxidoreductase (demethylating) | H2O + O2 + Sarcosine → H2O2 + Glycine + Formaldehyde | cytosol | 1.5.3.1 | - | -
Glycine:2-oxoglutarate aminotransferase | 2-Oxoglutarate + Glycine ⇌ L-Glutamate + Glyoxalate | cytosol | 2.6.1.4 | - | -
L-2,4-diaminobutyrate:2-oxoglutarate 4-aminotransferase | L-Glutamate + L-Aspartate4-semialdehyde ⇌ 2-Oxoglutarate + L-2,4-Diaminobutyrate | cytosol | 2.6.1.76 | - | -
5,10-Methylenetetrahydrofolate:glycine hydroxymethyltransferase | H2O + Glycine + 5-10-Methylenetetrahydrofolate ⇌ L-Serine + Tetrahydrofolate | cytosol | 2.1.2.1 | - | -
L-serine ammonia-lyase | L-Serine → NH3 + Pyruvate | cytosol | 4.2.1.13, 4.3.1.15, 4.3.1.17, 4.3.1.19 | - | -
L-Serine hydro-lyase (adding indoleglycerol-phosphate) | L-Serine + Indoleglycerol phosphate → H2O + L-Tryptophan + Glyceraldehyde3-phosphate | cytosol | 4.2.1.20 | - | -
L-Cystathionine Lysteine-lyase (deaminating) | H2O + Cystathionine ⇌ NH3 + L-Cysteine + 2-Oxobutyrate | cytosol | 4.4.1.1 | - | -
dihydrolipoylprotein:NAD+ oxidoreductase | NAD + Dihydrolipolprotein ⇌ NADH + H+ + Lipoylprotein | cytosol | 1.8.1.4 | - | -
choline dehydrogenase | NADH + H+ + Betaine aldehyde → NAD + Choline | cytosol | 1.1.1.1 | - | -
rxn12191 | NADPH + H+ + Betaine aldehyde → NADP + Choline | cytosol | 1.1.1.1 | - | -

Subsystem: Glycine, serine and threonine metabolism